L-methionine biosynthesis via de novo pathway in Saccharomyces cerevisiae

Class: Amino-acid biosynthesis. Proteins placed by automatic annotation (unreviewed entries).

Sub-pathway: L-homoserine from L-aspartate
Step 3 of 3: homoserine dehydrogenase (EC 1.1.1.3). Genes: HOM6 (E9P9D5)
  L-homoserine + NADP(+) = L-aspartate 4-semialdehyde + NADPH + H(+) [RHEA:15761]
